MapMan bin: Lipid metabolism > lipid degradation > fatty acid degradation > glyoxylate cycle > peroxisomal NAD-dependent malate dehydrogenase
Species: Actinidia chinensis
Database: MapMan bin assignment (PLAZA 5.0)
Identifier: 5.7.3.6.5
Parent bin: Lipid metabolism > lipid degradation > fatty acid degradation > glyoxylate cycle

Genes assigned to this bin (1):
- Actinidia11943
